L-methionine biosynthesis via de novo pathway in Paramagnetospirillum caucaseum

Class: Amino-acid biosynthesis. Proteins placed by automatic annotation (unreviewed entries).

Sub-pathway: L-homocysteine from O-succinyl-L-homoserine
Step 1 of 1. Genes: metZ (H261_08758, M2Z7V1)
  O-succinyl-L-homoserine + hydrogen sulfide = L-homocysteine + succinate [RHEA:27826]

Sub-pathway: L-homoserine from L-aspartate
Step 1 of 3: aspartate kinase (EC 2.7.2.4). Genes: H261_18767 (M2ZM62)
  L-aspartate + ATP = 4-phospho-L-aspartate + ADP [RHEA:23776]
Step 2 of 3: aspartate-semialdehyde dehydrogenase (EC 1.2.1.11). Genes: asd (H261_18577, M3A6G0)
  L-aspartate 4-semialdehyde + phosphate + NADP(+) = 4-phospho-L-aspartate + NADPH + H(+) [RHEA:24284]

Sub-pathway: L-methionine from L-homocysteine (MetH route)
Step 1 of 1: methionine synthase (EC 2.1.1.13). Genes: H261_20018 (M2Z1I0)
  (6S)-5-methyl-5,6,7,8-tetrahydrofolate + L-homocysteine = (6S)-5,6,7,8-tetrahydrofolate + L-methionine [RHEA:11172]

Sub-pathway: O-acetyl-L-homoserine from L-homoserine
Step 1 of 1: homoserine O-acetyltransferase (EC 2.3.1.31). Genes: metXA (H261_17288, M2Z2X3)
  L-homoserine + acetyl-CoA = O-acetyl-L-homoserine + CoA [RHEA:13701]

Not placed at a step:
Other members. Genes: H261_18375 (M3A6L6)
